Porphyrin and chlorophyll metabolism in Bacteroides vulgatus (metagenomic species pangenome msp_0069)
Subsystem of Gut microbiome atlas model msp_0069, a genome-scale metabolic model of Bacteroides vulgatus (metagenomic species pangenome msp_0069). It holds 37 reactions.
The model file names no subsystems; reactions are grouped by the subsystem or pathway that their identifiers have in BiGG, VMH, KEGG or MetaCyc, so a group may be only a fragment of its pathway.

reaction | equation | compartment | EC | gene rule | PMID
rxn00029: 5-Aminolevulinate hydro-lyase(adding 5-aminolevulinate and | 2 5-Aminolevulinate -> 2 H2O + H+ + Porphobilinogen | cytosol | 4.2.1.24 | - | -
rxn00060: Porphobilinogen ammonia-lyase (polymerizing) | H2O + 4 Porphobilinogen -> 4 NH3 + Hydroxymethylbilane | cytosol | 2.5.1.61, 4.3.1.8 | - | -
rxn02264: Hydroxymethylbilane hydro-lyase(cyclizing) | Hydroxymethylbilane <-> H2O + UroporphyrinogenIII | cytosol | 4.2.1.75 | - | -
rxn02288: Uroporphyrinogen-III carboxy-lyase | 4 H+ + UroporphyrinogenIII <-> 4 CO2 + CoproporphyrinogenIII | cytosol | 4.1.1.37 | - | -
rxn04704: coproporphyrinogen-III:S-adenosyl-L-methionine | 2 S-Adenosyl-L-methionine + CoproporphyrinogenIII <-> 2 CO2 + 2 L-Methionine + ProtoporphyrinogenIX + 2 5'-Deoxyadenosine | cytosol | 1.3.99.22 | - | -
rxn00056: Fe(II):oxygen oxidoreductase | O2 + 4 H+ + 4 Fe2+ -> 2 H2O + 4 fe3 | cytosol | 1.16.3.1 | - | -
rxn00224: Protoporphyrin ferro-lyase | Protoporphyrin + Fe2+ -> Heme + 2 H+ | cytosol | 4.99.1.1 | - | -
rxn01629: (S)-4-Amino-5-oxopentanoate 4,5-aminomutase | 5-Aminolevulinate <-> L-Glutamate1-semialdehyde | cytosol | 5.4.3.8 | - | -
rxn06591: L-glutamate-semialdehyde: NADP+ | NADPH + H+ + L-Glutamyl-tRNA-Glu <-> NADP + L-Glutamate1-semialdehyde + tRNA-Glu | cytosol | 1.2.1.70 | - | -
rxn06937: L-Glutamate:tRNA(Glu) ligase (AMP-forming) | ATP + L-Glutamate + H+ + tRNA-Glu -> PPi + AMP + L-Glutamyl-tRNA-Glu | cytosol | 6.1.1.17, 6.1.1.24 | - | -
rxn01722: Bilirubin:NAD+ oxidoreductase | NADH + H+ + Biliverdin -> NAD + Bilirubin | cytosol | 1.3.1.24 | - | -
rxn01723: Bilirubin:NADP+ oxidoreductase | NADPH + H+ + Biliverdin -> NADP + Bilirubin | cytosol | 1.3.1.24 | - | -
rxn02897: Nicotinate-nucleotide:dimethylbenzimidazole | Nicotinate ribonucleotide + Dimethylbenzimidazole <-> H+ + Niacin + alpha-Ribazole 5'-phosphate | cytosol | 2.4.2.21 | - | -
rxn03150: alpha-ribazole 5-phosphate phosphatase | H2O + alpha-Ribazole 5'-phosphate -> Phosphate + H+ + alpha-Ribazole | cytosol | 3.1.3.73 | - | -
rxn03538: Adenosylcobalamin 5'-phosphate synthase | alpha-Ribazole + Adenosylcobinamide-GDP <-> GMP + Calomide | cytosol | 2.7.8.26 | - | -
rxn08194: cob(I)alamin adenosyltransferase | ATP + Cbl <-> Calomide + Triphosphate | cytosol | 2.5.1.17 | - | -
rxn03535: ATP:cob(I)yrinic acid-a,c-diamide Cobeta-adenosyltransferase | Triphosphate + Adenosyl cobyrinate diamide -> ATP + Cob(I)yrinate diamide | cytosol | 2.5.1.17 | - | -
rxn05029: ATP:cobinamide Cobeta-adenosyltransferase | Triphosphate + Adenosyl cobinamide -> ATP + Cobinamide | cytosol | 2.5.1.17 | - | -
rxn03384: Uroporphyrinogen I carboxy-lyase | 4 H+ + UroporphyrinogenI <-> 4 CO2 + CoproporphyrinogenI | cytosol | 4.1.1.37 | - | -
rxn03540: adenosylcobyric acid synthase (glutamine-hydrolysing) | 4 H2O + 4 ATP + 4 L-Glutamine + Adenosyl cobyrinate diamide <-> 4 ADP + 4 Phosphate + 4 L-Glutamate + 4 H+ + Adenosylcobyric acid | cytosol | 6.3.5.10 | - | -
rxn06887 | 2 H2O + 2 ATP + 2 L-Glutamine + Hydrogenobyrinate <-> 2 ADP + 2 Phosphate + 2 L-Glutamate + 2 H+ + Hydrogenobyrinate diamide | cytosol | 6.3.5.9 | - | -
rxn06979 | 2 H2O + 2 ATP + 2 L-Glutamine + Cobyrinate <-> 2 ADP + 2 Phosphate + 2 L-Glutamate + 2 H+ + Cob(II)yrinate diamide | cytosol | 6.3.1.- | - | -
rxn10476: cobaltochelatase | H2O + ATP + Co2+ + Hydrogenobyrinate diamide <-> ADP + Phosphate + 2 H+ + Cob(II)yrinate diamide | cytosol | 6.6.1.2 | - | -
rxn04384: adenosylcobyric acid:(R)-1-aminopropan-2-yl phosphate ligase | ATP + (R)-1-Aminopropan-2-yl phosphate + Adenosylcobyric acid <-> ADP + Phosphate + 2 H+ + Adenosyl cobinamide phosphate | cytosol | 6.3.1.10 | - | -
rxn03536: Adenosyl cobinamide kinase | ADP + H+ + Adenosyl cobinamide phosphate -> ATP + Adenosyl cobinamide | cytosol | 2.7.1.156 | - | -
rxn05054: adenosylcobyric acid:(R)-1-aminopropan-2-ol ligase (ADP-forming) | ADP + Phosphate + H+ + Adenosyl cobinamide -> ATP + 1-Aminopropan-2-ol + Adenosylcobyric acid | cytosol | 6.3.1.10 | - | -
rxn03537: Adenosyl cobinamide phosphate guanyltransferase | GTP + H+ + Adenosyl cobinamide phosphate <-> PPi + Adenosylcobinamide-GDP | cytosol | 2.7.7.62 | - | -
rxn04413 | GDP + H+ + Adenosyl cobinamide phosphate -> GTP + Adenosyl cobinamide | cytosol | 2.7.1.156 | - | -
rxn04045: sirohydrochlorin cobalt-lyase | Cobalt-precorrin 2 -> 2 H+ + Co2+ + Sirohydrochlorin | cytosol | 4.99.1.3 | - | -
rxn04385: L-threonine-O-3-phosphate carboxy-lyase | H+ + L-Threonine phosphate -> CO2 + (R)-1-Aminopropan-2-yl phosphate | cytosol | 4.1.1.81 | - | -
rxn02775: S-Adenosyl-L-methionine:precorrin-4 C20-methyltransferase | S-Adenosyl-L-methionine + H+ + Precorrin 2 <-> S-Adenosyl-homocysteine + Precorrin 3A | cytosol | 2.1.1.130 | - | -
rxn03491: S-Adenosyl-L-methionine:1-precorrin-6Y C5,15-methyltransferase | 2 S-Adenosyl-L-methionine + Precorrin 6B <-> CO2 + 2 S-Adenosyl-homocysteine + 2 H+ + Precorrin 8 | cytosol | 2.1.1.132 | - | -
rxn03514: S-adenosyl-L-methionine:precorrin-4 C11 methyltransferase | S-Adenosyl-L-methionine + Precorrin 4 <-> S-Adenosyl-homocysteine + H+ + Precorrin 5 | cytosol | 2.1.1.133 | - | -
rxn04048: cobalt-precorrin-4 methyltransferase | S-Adenosyl-L-methionine + Cobalt-precorrin 4 <-> S-Adenosyl-homocysteine + Cobalt-precorrin 5 | cytosol | 2.1.1.133 | - | -
rxn07587 | S-Adenosyl-homocysteine + H+ + Cobalt-precorrin 6 -> S-Adenosyl-L-methionine + Cobalt-precorrin 5B | cytosol | 2.1.1.195 | - | -
rxn14270: S-adenosyl-L-methionine:cobalt-factor-II C20-methyltransferase | S-Adenosyl-L-methionine + Cobalt-precorrin 2 <-> S-Adenosyl-homocysteine + Cobalt-factor III | cytosol | 2.1.1.151 | - | -
rxn07586 | H+ + Acetaldehyde + Cobalt-precorrin 5B -> H2O + Cobalt-precorrin 5 | cytosol | 3.7.1.12 | - | -